Malonyl-CoA biosynthesis in Salix dunnii

Class: Lipid metabolism. Proteins placed by automatic annotation (unreviewed entries).

Sub-pathway: malonyl-CoA from acetyl-CoA
Step 1 of 1: biotin carboxylase (EC 6.3.4.14). Genes: SADUNF_Sadunf06G0059600 (A0A835K5R5)
  N(6)-biotinyl-L-lysyl-[protein] + hydrogencarbonate + ATP = N(6)-carboxybiotinyl-L-lysyl-[protein] + ADP + phosphate + H(+) [RHEA:13501]
Step 1 of 1: biotin carboxylase (EC 6.3.4.14); acetyl-CoA carboxylase (EC 6.4.1.2). Genes: SADUNF_Sadunf05G0120800 (A0A835MXH9), SADUNF_Sadunf02G0077900 (A0A835TID9)
  N(6)-biotinyl-L-lysyl-[protein] + hydrogencarbonate + ATP = N(6)-carboxybiotinyl-L-lysyl-[protein] + ADP + phosphate + H(+) [RHEA:13501]
  hydrogencarbonate + acetyl-CoA + ATP = malonyl-CoA + ADP + phosphate + H(+) [RHEA:11308]
Step 1 of 1: acetyl-CoA carboxytransferase (EC 2.1.3.15). Genes: SADUNF_Sadunf16G0093100 (A0A835JB81), SADUNF_Sadunf06G0075100 (A0A835K0Z3), SADUNF_Sadunf14G0055000 (A0A835MTE9)
  N(6)-carboxybiotinyl-L-lysyl-[protein] + acetyl-CoA = N(6)-biotinyl-L-lysyl-[protein] + malonyl-CoA [RHEA:54728]
